A KEGG organism pathway
Organism: Vogesella sp. XCS3 (Prokaryotes > Bacteria > Betaproteobacteria > Vogesella)
Genes are placed on KEGG's reference pathway by orthology. The organism may not use every step.
Only part of this genome's gene assignments is listed here.

## Reaction sequence 1
1) Glycine + Lipoylprotein <=> [Protein]-S8-aminomethyldihydrolipoyllysine + CO2 (R03425, EC 1.4.4.2). Catalysed by glycine cleavage system P protein (glycine dehydrogenase): gcvP (LCH97_07835).
2) [Protein]-S8-aminomethyldihydrolipoyllysine + Tetrahydrofolate <=> Dihydrolipoylprotein + 5,10-Methylenetetrahydrofolate + Ammonia (R04125, EC 2.1.2.10). Catalysed by glycine cleavage system T protein (aminomethyltransferase): gcvT (LCH97_07845).
3) Dihydrolipoylprotein => Lipoylprotein. Dihydrolipoylprotein + NAD+ <=> Lipoylprotein + NADH + H+ (R03815, EC 1.8.1.4). Catalysed by dihydrolipoyl dehydrogenase: lpdA (LCH97_08400), lpdA (LCH97_11825).
4) From the substrate of step 2: Glycine + Tetrahydrofolate => Ammonia + 5,10-Methylenetetrahydrofolate. Glycine + Tetrahydrofolate + NAD+ <=> 5,10-Methylenetetrahydrofolate + Ammonia + CO2 + NADH + H+ (R01221, EC 1.4.1.27). Catalysed by glycine cleavage system P protein (glycine dehydrogenase): gcvP; dihydrolipoyl dehydrogenase: lpdA; glycine cleavage system T protein (aminomethyltransferase): gcvT; glycine cleavage system H protein: gcvH (LCH97_07840).

## Reaction sequence 2 (genes listed for only part of it)
1) L-Aspartate => 4-Phospho-L-aspartate. Reaction R00480.
2) 4-Phospho-L-aspartate => L-Aspartate 4-semialdehyde. Reaction R02291.
3) L-Aspartate 4-semialdehyde <=> L-Homoserine. L-Homoserine + NAD+ <=> L-Aspartate 4-semialdehyde + NADH + H+ (R01773, EC 1.1.1.3). Catalysed by homoserine dehydrogenase: LCH97_09240. Alternatively: L-Homoserine + NADP+ <=> L-Aspartate 4-semialdehyde + NADPH + H+ (R01775, EC 1.1.1.3). Catalysed by homoserine dehydrogenase: LCH97_09240.
4) L-Homoserine => O-Phospho-L-homoserine. ATP + L-Homoserine <=> ADP + O-Phospho-L-homoserine (R01771, EC 2.7.1.39). Catalysed by homoserine kinase type II: thrB (LCH97_14690).
5) O-Phospho-L-homoserine => L-Threonine. O-Phospho-L-homoserine + H2O <=> L-Threonine + Orthophosphate (R01466, EC 4.2.3.1). Catalysed by threonine synthase: thrC (LCH97_09230).

## Reaction sequence 3 (genes listed for only part of it)
1) 3-Phospho-D-glycerate <=> 3-Phosphonooxypyruvate. Reaction R01513.
2) 3-Phosphonooxypyruvate <=> O-Phospho-L-serine. O-Phospho-L-serine + 2-Oxoglutarate <=> 3-Phosphonooxypyruvate + L-Glutamate (R04173, EC 2.6.1.52). Catalysed by phosphoserine aminotransferase: serC (LCH97_05245).
3) O-Phospho-L-serine => L-Serine. O-Phospho-L-serine + H2O <=> L-Serine + Orthophosphate (R00582, EC 3.1.3.3). Catalysed by phosphoserine phosphatase: serB (LCH97_17495).

## Further reactions
  Glycine <=> L-Serine. 5,10-Methylenetetrahydrofolate + Glycine + H2O <=> Tetrahydrofolate + L-Serine (R00945, EC 2.1.2.1). Catalysed by glycine hydroxymethyltransferase: LCH97_01995.
  L-Serine => Pyruvate. L-Serine <=> Pyruvate + Ammonia (R00220, EC 4.3.1.17, 4.3.1.19). Catalysed by L-serine dehydratase: LCH97_01990; threonine dehydratase: ilvA (LCH97_04170).
  L-Threonine <=> Glycine. L-Threonine <=> Glycine + Acetaldehyde (R00751, EC 4.1.2.48). Catalysed by threonine aldolase: ltaE (LCH97_14290).
  Glycine <=> L-Allothreonine. L-Allothreonine <=> Glycine + Acetaldehyde (R06171, EC 4.1.2.48). Catalysed by threonine aldolase: ltaE.
  L-Threonine => 2-Oxobutanoate. L-Threonine <=> 2-Oxobutanoate + Ammonia (R00996, EC 4.3.1.19). Catalysed by threonine dehydratase: ilvA.
  L-Threonine => L-2-Amino-3-oxobutanoic acid. L-Threonine + NAD+ <=> L-2-Amino-3-oxobutanoic acid + NADH + H+ (R01465, EC 1.1.1.103). Catalysed by threonine 3-dehydrogenase: tdh (LCH97_08825).
  L-Serine => Phosphatidylserine. CDP-diacylglycerol + L-Serine <=> CMP + Phosphatidylserine (R01800, EC 2.7.8.8). Catalysed by CDP-diacylglycerol---serine O-phosphatidyltransferase: pssA (LCH97_08775); CDP-diacylglycerol---serine O-phosphatidyltransferase: pssA (LCH97_13915).
  L-Serine => L-Tryptophan. L-Serine + Indoleglycerol phosphate <=> L-Tryptophan + D-Glyceraldehyde 3-phosphate + H2O (R02722, EC 4.2.1.20). Catalysed by tryptophan synthase alpha chain: trpA (LCH97_02335).
  2-Phospho-D-glycerate <=> 3-Phospho-D-glycerate (R01518, EC 5.4.2.12). Catalysed by 2,3-bisphosphoglycerate-independent phosphoglycerate mutase: gpmI (LCH97_08665).

The pathway described above: Glycine, serine and threonine metabolism - Vogesella sp. XCS3
KEGG pathway vox00260
Class: Metabolism > Amino acid metabolism

Serine is derived from 3-phospho-D-glycerate, an intermediate of glycolysis, and glycine is derived from serine. Threonine is an essential amino acid, which animals cannot synthesize. In bacteria and plants, threonine is derived from aspartate.

## Modules complete in this genome
  Glycine cleavage system (M00621)
